Isopentenyl diphosphate biosynthesis via mevalonate pathway in Gossypium trilobum

Class: Isoprenoid biosynthesis. Proteins placed by automatic annotation (unreviewed entries).

Sub-pathway: isopentenyl diphosphate from (R)-mevalonate
Step 1 of 3: mevalonate kinase (EC 2.7.1.36). Genes: Gotri_019706 (A0A7J9EEE7)
  (R)-mevalonate + ATP = (R)-5-phosphomevalonate + ADP + H(+) [RHEA:17065]

Not placed at a step:
Other members. Genes: Gotri_015860 (A0A7J9E1N2), Gotri_019456 (A0A7J9ED26), Gotri_008546 (A0A7J9EJP9)
